L-cysteine biosynthesis in Nitrosococcus wardiae

Class: Amino-acid biosynthesis. Proteins placed by automatic annotation (unreviewed entries).

Sub-pathway: L-cysteine from L-serine
Step 2 of 2: cysteine synthase (EC 2.5.1.47). Genes: cysM (E3U44_09450, A0A4P7C417)
  O-acetyl-L-serine + hydrogen sulfide = L-cysteine + acetate [RHEA:14829]
